A KEGG organism pathway
Organism: Rhizobium oryzihabitans (Prokaryotes > Bacteria > Alphaproteobacteria > Rhizobium)
Derived from the reference map by orthology, which does not show that the pathway is active here.

Reactions
* (R)-2-Methylmalate <=> 2-Methylmaleate. (R)-2-Methylmalate <=> 2-Methylmaleate + H2O (R03896, EC 4.2.1.35). Catalysed by 3-isopropylmalate/(R)-2-methylmalate dehydratase large subunit: leuC (G3A56_12225).
* 2-Methylmaleate <=> D-erythro-3-Methylmalate. 2-Methylmaleate + H2O <=> D-erythro-3-Methylmalate (R03898, EC 4.2.1.35). Catalysed by 3-isopropylmalate/(R)-2-methylmalate dehydratase large subunit: leuC.
* D-erythro-3-Methylmalate <=> 2-Oxobutanoate. 2-Oxobutanoate + CO2 + NADH + H+ <=> D-erythro-3-Methylmalate + NAD+ (R00994, EC 1.1.1.85). Catalysed by 3-isopropylmalate dehydrogenase: leuB (G3A56_11835).
* Pyruvate => Parapyruvate. Parapyruvate <=> 2 Pyruvate (R00008, EC 4.1.3.17). Catalysed by 4-hydroxy-4-methyl-2-oxoglutarate aldolase: G3A56_21230, G3A56_21285.
* Pyruvate => (S)-2-Acetolactate. (S)-2-Acetolactate + CO2 <=> 2 Pyruvate (R00226, EC 2.2.1.6). Catalysed by acetolactate synthase I/II/III large subunit: G3A56_15305, G3A56_15720; acetolactate synthase I/III small subunit: ilvN (G3A56_15725).
* Itaconate <=> Itaconyl-CoA. ATP + Itaconate + CoA <=> ADP + Orthophosphate + Itaconyl-CoA (R02404, EC 6.2.1.5). Catalysed by succinyl-CoA synthetase alpha subunit: sucD (G3A56_12590); succinyl-CoA synthetase beta subunit: sucC (G3A56_12585).

This pathway is C5-Branched dibasic acid metabolism - Rhizobium oryzihabitans.
KEGG pathway roy00660
Class: Metabolism > Carbohydrate metabolism
